Lipoprotein biosynthesis (N-acyl transfer) in Allopseudospirillum japonicum

Class: Protein modification. Proteins placed by automatic annotation (unreviewed entries).

Member: apolipoprotein N-acyltransferase (EC 2.3.1.269). Genes: lnt (SAMN05421831_101314, A0A1H6Q9J0)
  N-terminal S-1,2-diacyl-sn-glyceryl-L-cysteinyl-[lipoprotein] + a glycerophospholipid = N-acyl-S-1,2-diacyl-sn-glyceryl-L-cysteinyl-[lipoprotein] + a 2-acyl-sn-glycero-3-phospholipid + H(+) [RHEA:48228]
